Pentose phosphate pathway - Priestia filamentosa
KEGG pathway beo00030
Organism: Priestia filamentosa (Prokaryotes > Bacteria > Bacilli > Priestia)
Derived from the reference map by orthology, which does not show that the pathway is active here.
Class: Metabolism > Carbohydrate metabolism

[Pentose phosphate pathway (Pentose phosphate cycle) (module M00004, complete in this genome)]
1) beta-D-Glucose 6-phosphate => D-Glucono-1,5-lactone 6-phosphate. beta-D-Glucose 6-phosphate + NADP+ <=> D-Glucono-1,5-lactone 6-phosphate + NADPH + H+ (R02736, EC 1.1.1.363, 1.1.1.49). Catalysed by glucose-6-phosphate 1-dehydrogenase: BEH_13555, BEH_23720. Alternatively: beta-D-Glucose 6-phosphate + NAD+ <=> D-Glucono-1,5-lactone 6-phosphate + NADH + H+ (R10907, EC 1.1.1.363). Catalysed by glucose-6-phosphate 1-dehydrogenase: BEH_13555, BEH_23720.
2) D-Glucono-1,5-lactone 6-phosphate => 6-Phospho-D-gluconate. D-Glucono-1,5-lactone 6-phosphate + H2O <=> 6-Phospho-D-gluconate (R02035, EC 3.1.1.31). Catalysed by 6-phosphogluconolactonase: BEH_16635.
3) 6-Phospho-D-gluconate => D-Ribulose 5-phosphate. 6-Phospho-D-gluconate + NADP+ <=> D-Ribulose 5-phosphate + CO2 + NADPH + H+ (R01528, EC 1.1.1.44). Catalysed by 6-phosphogluconate dehydrogenase: BEH_13550, BEH_23730, BEH_23815. Alternatively: 6-Phospho-D-gluconate + NAD+ <=> D-Ribulose 5-phosphate + CO2 + NADH + H+ (R10221, EC 1.1.1.343). Catalysed by 6-phosphogluconate dehydrogenase: BEH_13550, BEH_23730, BEH_23815.
4) D-Ribulose 5-phosphate <=> D-Xylulose 5-phosphate (R01529, EC 5.1.3.1). Catalysed by ribulose-phosphate 3-epimerase: BEH_18415, BEH_25925.
5) From the product of step 3: D-Ribulose 5-phosphate <=> D-Ribose 5-phosphate. D-Ribose 5-phosphate <=> D-Ribulose 5-phosphate (R01056, EC 5.3.1.6). Catalysed by ribose 5-phosphate isomerase A: BEH_04415; ribose 5-phosphate isomerase B: BEH_01750, BEH_15270.
6) D-Ribose 5-phosphate + D-Xylulose 5-phosphate <=> Sedoheptulose 7-phosphate + D-Glyceraldehyde 3-phosphate. Sedoheptulose 7-phosphate + D-Glyceraldehyde 3-phosphate <=> D-Ribose 5-phosphate + D-Xylulose 5-phosphate (R01641, EC 2.2.1.1). Catalysed by transketolase: BEH_15300, BEH_15305, BEH_17155.
7) Sedoheptulose 7-phosphate + D-Glyceraldehyde 3-phosphate <=> D-Erythrose 4-phosphate + D-Fructose 6-phosphate (R08575, EC 2.2.1.2). Catalysed by transaldolase: BEH_13545, BEH_23530.
8) D-Erythrose 4-phosphate + D-Xylulose 5-phosphate <=> D-Fructose 6-phosphate + D-Glyceraldehyde 3-phosphate. D-Fructose 6-phosphate + D-Glyceraldehyde 3-phosphate <=> D-Erythrose 4-phosphate + D-Xylulose 5-phosphate (R01067, EC 2.2.1.1). Catalysed by transketolase: BEH_15300, BEH_15305, BEH_17155.
9) D-Fructose 6-phosphate <=> alpha-D-Glucose 6-phosphate. alpha-D-Glucose 6-phosphate <=> D-Fructose 6-phosphate (R13199, EC 5.3.1.9). Catalysed by glucose-6-phosphate isomerase: BEH_22070.
10) alpha-D-Glucose 6-phosphate <=> beta-D-Glucose 6-phosphate (R02739, EC 5.3.1.9). Catalysed by glucose-6-phosphate isomerase: BEH_22070.

[Formaldehyde assimilation, ribulose monophosphate pathway (module M00345, complete in this genome)]
1) D-Ribulose 5-phosphate + Formaldehyde <=> D-arabino-Hex-3-ulose 6-phosphate (R05338, EC 4.1.2.43). Catalysed by 3-hexulose-6-phosphate synthase: BEH_06020, BEH_12940.
2) D-arabino-Hex-3-ulose 6-phosphate <=> D-Fructose 6-phosphate (R05339, EC 5.3.1.27). Catalysed by 6-phospho-3-hexuloisomerase: BEH_06015, BEH_12935.
3) D-Fructose 6-phosphate => D-Fructose 1,6-bisphosphate. ATP + D-Fructose 6-phosphate <=> ADP + D-Fructose 1,6-bisphosphate (R00756, EC 2.7.1.11). Catalysed by 6-phosphofructokinase 1: BEH_06915, BEH_15275.
4) D-Fructose 1,6-bisphosphate <=> D-Glyceraldehyde 3-phosphate. D-Fructose 1,6-bisphosphate <=> Glycerone phosphate + D-Glyceraldehyde 3-phosphate (R01068, EC 4.1.2.13). Catalysed by fructose-bisphosphate aldolase, class II: BEH_06925, BEH_11130, BEH_23535.

[Further reactions]
2-Dehydro-3-deoxy-6-phospho-D-gluconate <=> D-Glyceraldehyde 3-phosphate + Pyruvate (R05605, EC 4.1.2.14). Catalysed by 2-dehydro-3-deoxyphosphogluconate aldolase / (4S)-4-hydroxy-2-oxoglutarate aldolase: BEH_05725, BEH_08920, BEH_11065.
D-Ribose 5-phosphate <=> 5-Phospho-alpha-D-ribose 1-diphosphate. ATP + D-Ribose 5-phosphate <=> AMP + 5-Phospho-alpha-D-ribose 1-diphosphate (R01049, EC 2.7.6.1). Catalysed by ribose-phosphate pyrophosphokinase: BEH_00365.
2-Dehydro-3-deoxy-D-gluconate => 2-Dehydro-3-deoxy-6-phospho-D-gluconate. ATP + 2-Dehydro-3-deoxy-D-gluconate <=> ADP + 2-Dehydro-3-deoxy-6-phospho-D-gluconate (R01541, EC 2.7.1.45). Catalysed by 2-dehydro-3-deoxygluconokinase: BEH_04060, BEH_08925, BEH_11060, BEH_12955.
D-Fructose 1,6-bisphosphate => D-Fructose 6-phosphate. D-Fructose 1,6-bisphosphate + H2O <=> D-Fructose 6-phosphate + Orthophosphate (R00762, EC 3.1.3.11). Catalysed by fructose-1,6-bisphosphatase II: BEH_23505; fructose-1,6-bisphosphatase III: BEH_08480.
alpha-D-Glucose 6-phosphate <=> beta-D-Fructose 6-phosphate (R02740, EC 5.3.1.9). Catalysed by glucose-6-phosphate isomerase: BEH_22070.
D-Gluconic acid => 6-Phospho-D-gluconate. ATP + D-Gluconic acid <=> ADP + 6-Phospho-D-gluconate (R01737, EC 2.7.1.12). Catalysed by gluconokinase: BEH_23810.
D-Gluconic acid <=> 2-Keto-D-gluconic acid. D-Gluconic acid + NADP+ <=> 2-Keto-D-gluconic acid + NADPH + H+ (R01739, EC 1.1.1.215). Catalysed by glyoxylate/hydroxypyruvate/2-ketogluconate reductase: BEH_10460.
D-Gluconic acid => 2-Keto-D-gluconic acid. D-Gluconic acid + FAD <=> 2-Keto-D-gluconic acid + FADH2 (R01741, EC 1.1.99.3). Catalysed by gluconate 2-dehydrogenase alpha chain: BEH_11985; gluconate 2-dehydrogenase gamma chain: BEH_11980.
D-Ribose <=> D-Ribose 5-phosphate. ATP + D-Ribose <=> ADP + D-Ribose 5-phosphate (R01051, EC 2.7.1.15). Catalysed by ribokinase: BEH_01705, BEH_14540, BEH_25930.
alpha-D-Ribose 1-phosphate <=> D-Ribose 5-phosphate (R01057, EC 5.4.2.2, 5.4.2.7). Catalysed by phosphoglucomutase: BEH_03220; phosphopentomutase: BEH_19220.
beta-D-Glucose <=> D-Glucono-1,5-lactone. beta-D-Glucose + NAD+ <=> D-Glucono-1,5-lactone + NADH + H+ (R01520, EC 1.1.1.47). Catalysed by glucose 1-dehydrogenase: BEH_02020, BEH_05110.
beta-D-Glucose <=> D-Glucono-1,5-lactone. beta-D-Glucose + NADP+ <=> D-Glucono-1,5-lactone + NADPH + H+ (R01521, EC 1.1.1.47). Catalysed by glucose 1-dehydrogenase: BEH_02020, BEH_05110.
2-Deoxy-D-ribose 1-phosphate <=> 2-Deoxy-D-ribose 5-phosphate (R02749, EC 5.4.2.7). Catalysed by phosphopentomutase: BEH_19220.
2-Deoxy-D-ribose 5-phosphate <=> D-Glyceraldehyde 3-phosphate. 2-Deoxy-D-ribose 5-phosphate <=> D-Glyceraldehyde 3-phosphate + Acetaldehyde (R01066, EC 4.1.2.4). Catalysed by deoxyribose-phosphate aldolase: BEH_20115.
Deoxyribose <=> 2-Deoxy-D-ribose 5-phosphate. 2-Deoxy-D-ribose 5-phosphate + ADP <=> Deoxyribose + ATP (R02750, EC 2.7.1.15). Catalysed by ribokinase: BEH_01705, BEH_14540, BEH_25930.

[Modules complete in this genome]
Glucuronate degradation, glucuronate => pyruvate + glyceraldehyde-3P (M00061)
Formaldehyde assimilation, ribulose monophosphate pathway (M00345)
Pentose phosphate pathway (Pentose phosphate cycle) (M00004)
PRPP biosynthesis, ribose-5P => PRPP (M00005)
Pentose phosphate pathway, oxidative phase, glucose-6P => ribulose-5P (M00006)
Pentose phosphate pathway, non-oxidative phase, fructose-6P => ribose-5P (M00007)
Galacturonate degradation, bacteria, galacturonate => pyruvate + glyceraldehyde-3P (M00631)
Pentose phosphate pathway, archaea, fructose-6P => ribose-5P (M00580)
